RNA processing > organelle machinery > RNA modification > C-to-U RNA editing > PPR-type RNA editing factor activities > RNA editing factor (MEF21)
Hordeum vulgare, MapMan bin assignment (PLAZA 5.0)

Identifier: 16.11.3.3.4.16
Parent bin: RNA processing > organelle machinery > RNA modification > C-to-U RNA editing > PPR-type RNA editing factor activities

Genes assigned to this bin (1):
- Horvu_MOREX_1H01G476500
